Ribosome 30S subunit in Aristaeella lactis WTE2008

Genome GCF_018118585.1 (Clostridia); 21 of 21 orthologous groups present.

- RpsA, Ribosomal protein S1 (COG0539): JYE50_RS00860 (WP_084096695.1, 714 aa)
- RpsB, Ribosomal protein S2 (COG0052): JYE50_RS13495 (WP_084096119.1, 252 aa)
- RpsC, Ribosomal protein S3 (COG0092): JYE50_RS08430 (WP_179138253.1, 222 aa)
- RpsD, Ribosomal protein S4 or related protein (COG0522): JYE50_RS01420 (WP_084096588.1, 198 aa)
- RpsE, Ribosomal protein S5 (COG0098): JYE50_RS08375 (WP_084095094.1, 165 aa)
- RpsF, Ribosomal protein S6 (COG0360): JYE50_RS11285 (WP_283399257.1, 141 aa)
- RpsG, Ribosomal protein S7 (COG0049): JYE50_RS05850 (WP_084097569.1, 156 aa)
- RpsH, Ribosomal protein S8 (COG0096): JYE50_RS08390 (WP_084095097.1, 133 aa)
- RpsI, Ribosomal protein S9 (COG0103): JYE50_RS04740 (WP_084094726.1, 129 aa)
- RpsJ, Ribosomal protein S10 (COG0051): JYE50_RS08465 (WP_084095110.1, 102 aa)
- RpsK, Ribosomal protein S11 (COG0100): JYE50_RS01425 (WP_084096587.1, 133 aa)
- RpsL, Ribosomal protein S12 (COG0048): JYE50_RS05855 (WP_084097567.1, 124 aa)
- RpsM, Ribosomal protein S13 (COG0099): JYE50_RS01430 (WP_084096586.1, 125 aa)
- RpsN, Ribosomal protein S14 (COG0199): JYE50_RS08395 (WP_084095098.1, 61 aa)
- RpsO, Ribosomal protein S15P/S13E (COG0184): JYE50_RS04570 (WP_084094693.1, 84 aa)
- RpsP, Ribosomal protein S16 (COG0228): JYE50_RS03140 (WP_084094360.1, 83 aa)
- RpsQ, Ribosomal protein S17 (COG0186): JYE50_RS08415 (WP_084095102.1, 85 aa)
- RpsR, Ribosomal protein S18 (COG0238): JYE50_RS11275 (WP_084097285.1, 85 aa)
- RpsS, Ribosomal protein S19 (COG0185): JYE50_RS08440 (WP_084095105.1, 92 aa)
- RpsT, Ribosomal protein S20 (COG0268): JYE50_RS04825 (WP_084094741.1, 88 aa)
- RpsU, Ribosomal protein S21 (COG0828): JYE50_RS04675 (WP_084094713.1, 57 aa)
